AGORA2 Schwartzia succinivorans DSM 10502: Fructose and mannose metabolism
Organism: Schwartzia succinivorans DSM 10502
6 reactions and 7 genes.

reaction | equation | compartment | EC | gene rule | PMID
FBA2: D-Fructose 1-Phosphate D-Glyceraldehyde-3-Phosphate-Lyase | D-Fructose 1-phosphate <-> Dihydroxyacetone phosphate + D-Glyceraldehyde | cytosol | 4.1.2.13 | BUA83_RS11445 | -
MAN1PT2: Mannose-1-Phosphate Guanylyltransferase (GDP) | GDP + proton + D-Mannose 1-phosphate -> GDP-alpha-D-mannose(2-) + hydrogenphosphate | cytosol | 2.7.7.22 | BUA83_RS00680 | -
GMAND: GDP-D-Mannose Dehydratase | GDP-alpha-D-mannose(2-) -> GDP-4-dehydro-6-deoxy-alpha-D-mannose(2-) + Water | cytosol | 4.2.1.47 | BUA83_RS00670 | -
GFUCS: GDP-L-Fucose Synthase | GDP-4-dehydro-6-deoxy-alpha-D-mannose(2-) + proton + Nicotinamide adenine dinucleotide phosphate - reduced -> GDP-L-fucose(2-) + Nicotinamide adenine dinucleotide phosphate | cytosol | 1.1.1.271 | BUA83_RS00675 | -
PMANM: Phosphomannomutase | D-Mannose 1-phosphate <-> D-Mannose 6-phosphate | cytosol | 5.4.2.8 | BUA83_RS08035 or BUA83_RS00270 | -
MAN6PI: Mannose-6-Phosphate Isomerase | D-Mannose 6-phosphate <-> D-Fructose 6-phosphate | cytosol | 5.3.1.8 | BUA83_RS11605 | -